L-tryptophan degradation via kynurenine pathway in Lomentospora prolificans

Class: Amino-acid degradation. Proteins placed by automatic annotation (unreviewed entries).

Sub-pathway: L-kynurenine from L-tryptophan
Step 2 of 2: arylformamidase (EC 3.5.1.9). Genes: jhhlp_008616 (A0A2N3MYK8)
  N-formyl-L-kynurenine + H2O = L-kynurenine + formate + H(+) [RHEA:13009]
